1,4-dihydroxy-2-naphthoate biosynthesis in Acinetobacter stercoris

Class: Quinol/quinone metabolism. Proteins placed by automatic annotation (unreviewed entries).

Sub-pathway: 1,4-dihydroxy-2-naphthoate from chorismate
Step 6 of 7: 1,4-dihydroxy-2-naphthoyl-CoA synthase (EC 4.1.3.36). Genes: menB (KPC_0773, A0A2U3MW40)
  2-succinylbenzoyl-CoA + H(+) = 1,4-dihydroxy-2-naphthoyl-CoA + H2O [RHEA:26562]
